Organism: Neobacillus piezotolerans. Proteins placed by automatic annotation (unreviewed entries).

Member: glycine hydroxymethyltransferase (EC 2.1.2.1). Genes: glyA (DRW41_06475, A0A3D8GSZ4)
  (6R)-5,10-methylene-5,6,7,8-tetrahydrofolate + glycine + H2O = (6S)-5,6,7,8-tetrahydrofolate + L-serine [RHEA:15481]
Member: formate--tetrahydrofolate ligase (EC 6.3.4.3). Genes: fhs (DRW41_12850, A0A3D8GPR7)
  (6S)-5,6,7,8-tetrahydrofolate + formate + ATP = (6R)-10-formyltetrahydrofolate + ADP + phosphate [RHEA:20221]
Member: methylenetetrahydrofolate dehydrogenase (NADP(+)) (EC 1.5.1.5); methenyltetrahydrofolate cyclohydrolase (EC 3.5.4.9). Genes: folD (DRW41_19700, A0A3D8GLE5)
  (6R)-5,10-methylene-5,6,7,8-tetrahydrofolate + NADP(+) = (6R)-5,10-methenyltetrahydrofolate + NADPH [RHEA:22812]
  (6R)-5,10-methenyltetrahydrofolate + H2O = (6R)-10-formyltetrahydrofolate + H(+) [RHEA:23700]

Pathway: tetrahydrofolate interconversion (one-carbon metabolism) in Neobacillus piezotolerans.
